Organism: Brassica rapa
Source: MapMan bin assignment (PLAZA 5.0)

Component (1):
BraA03t13600Z

Component (3):
BraA01t01359Z, BraA03t12145Z, BraA03t14454Z

MapMan bin: Photosynthesis > photophosphorylation > cyclic electron flow > PGR5-PGRL1 complex
Identifier: 1.1.6.1
Parent bin: Photosynthesis > photophosphorylation > cyclic electron flow
Child terms with annotated genes: Photosynthesis > photophosphorylation > cyclic electron flow > PGR5-PGRL1 complex > component PGR5 (1); Photosynthesis > photophosphorylation > cyclic electron flow > PGR5-PGRL1 complex > component PGRL1 (3)
